2-deoxy-D-ribose 1-phosphate degradation in Parabacteroides goldsteinii dnLKV18

Class: Carbohydrate degradation. Proteins placed by automatic annotation (unreviewed entries).

Sub-pathway: D-glyceraldehyde 3-phosphate and acetaldehyde from 2-deoxy-alpha-D-ribose 1-phosphate
Step 2 of 2: deoxyribose-phosphate aldolase (EC 4.1.2.4). Genes: deoC (C803_04874, S0GNE3), deoC (C803_02354, S0GRA6)
  2-deoxy-D-ribose 5-phosphate = D-glyceraldehyde 3-phosphate + acetaldehyde [RHEA:12821]
